A KEGG organism pathway
Organism: Emydura macquarii macquarii (eastern short-necked turtle) (Eukaryotes > Animals > Reptiles > Testudines)
Projected from a reference pathway through KEGG orthologs, so not all of it need apply to this organism.
Only part of this genome's gene assignments is listed here.

Reactions
- D-Glucose => D-Glucose 6-phosphate. ATP + D-Glucose <=> ADP + D-Glucose 6-phosphate (R00299, EC 2.7.1.2). Catalysed by glucokinase: GCK (137151560).

The pathway described above: Neomycin, kanamycin and gentamicin biosynthesis - Emydura macquarii macquarii (eastern short-necked turtle)
KEGG pathway emq00524
Class: Metabolism > Biosynthesis of other secondary metabolites
